External stimuli response > light > red/far red light > substrate adaptor module of CUL4-DDB1 ubiquitin ligase complex
Manihot esculenta, MapMan bin assignment (MapMan store resource 540)

Identifier: 26.1.1.4
Parent bin: External stimuli response > light > red/far red light
Child terms with annotated genes: External stimuli response > light > red/far red light > substrate adaptor module of CUL4-DDB1 ubiquitin ligase complex > component COP1 (1); External stimuli response > light > red/far red light > substrate adaptor module of CUL4-DDB1 ubiquitin ligase complex > regulator component SPA (2)

External stimuli response > light > red/far red light > substrate adaptor module of CUL4-DDB1 ubiquitin ligase complex > component COP1 (1):
- LOC110628285 (E3 ubiquitin-protein ligase COP1)

External stimuli response > light > red/far red light > substrate adaptor module of CUL4-DDB1 ubiquitin ligase complex > regulator component SPA (2):
LOC110614760 LOC110626089
